A KEGG organism pathway
Organism: Trichosurus vulpecula (common brushtail) (Eukaryotes > Animals > Mammals > other Metatheria)
Derived from the reference map by orthology, which does not show that the pathway is active here.

[Interactions and regulation (reference wiring, genes placed by orthology)]
* C5 activates C5AR1.
* C5AR1 indirectly activates NFKB1/RELA.
* NFKB1/RELA has lost its interaction with NFKBIA.
* NFKB1/RELA induces expression of TNF, IL1B, IL6, IL12A/IL12B and 118853673 [IL8].
* CD14 activates TLR4.
* TLR4 activates the complex of MYD88 + TIRAP.
* C3AR1 indirectly activates NFKB1/RELA.
* Ethanol activates C1QA/C1QB/C1QC.
* Ethanol indirectly activates IL17A.
* IL17A activates the complex of IL17RA + IL17RC.
* The complex of IL17RA + IL17RC indirectly activates NFKBIA.
* The complex of LY96 + TLR4 activates TICAM1.
* TICAM1 activates the complex of TRAF3 + TRAF6.
* MYD88 activates IRAK4.
* IRAK4 activates TRAF6.
* TRAF6 activates the complex of MAP3K7 + TAB1 + TAB2.
* The complex of MAP3K7 + TAB1 + TAB2 activates CHUK/IKBKB/IKBKG by phosphorylation.
* CHUK/IKBKB/IKBKG phosphorylates NFKBIA.
* TRAF3 activates the complex of TBK1 + IKBKE.
* The complex of TBK1 + IKBKE activates IRF3 by phosphorylation.
* IRF3 induces expression of 118831614 [IFNA] group (118831614 [IFNA], 118831665 [IFNA], 118831668 [IFNA], 118831684 [IFNA], 118833434 [IFNA], 118833537 [IFNA], 118833550 [IFNA], 118833552 [IFNA], 118833554 [IFNA], 118833559 [IFNA], 118833564 [IFNA], 118833565 [IFNA], 118833567 [IFNA], 118833589 [IFNA], 118833624 [IFNA], 118840427 [IFNA], 118840434 [IFNA], 118840441 [IFNA]) and 118834723 [IFNB] group (118834723 [IFNB], 118834733 [IFNB], 118836026 [IFNB], 118836153 [IFNB], 118836347 [IFNB], 118840459 [IFNB], 118849866 [IFNB]).
* NFKB1/RELA induces expression of 118854661 [CXCL1_2_3].
* FASLG activates FAS.
* FAS activates FADD.
* FADD activates CASP8.
* CASP8 activates CASP3/118853360 [CASP3].
* TNF activates TNFRSF1A.
* TNFRSF1A activates the complex of FADD + TRADD and the complex of RIPK1 + TRADD.
* TNFRSF1A indirectly activates SREBF1.
* The complex of FADD + TRADD activates CASP8.
* The complex of RIPK1 + TRADD activates the complex of MAP3K7 + TAB3 + TAB2.
* The complex of MAP3K7 + TAB3 + TAB2 activates CHUK/IKBKB/IKBKG by phosphorylation.
* SREBF1 indirectly activates SREBF1.
* SREBF1 induces expression of FASN, ACACA, SCD/SCD5 and LPIN1/LPIN2/LPIN3.
* TRA2A group (TRA2A, TRA2B, 118832521 [TRA2], 118844993 [TRA2]) activates LPIN1/LPIN2/LPIN3.
* LPIN1/LPIN2/LPIN3 activates the complex of PPARA + PPARGC1A.
* LPIN1/LPIN2/LPIN3 inhibits SREBF1.
* The complex of PPARA + PPARGC1A induces expression of CPT1A, ACADVL/118847398 [ACADVL], ACADM and ACOX1/ACOX3.
* ADIPOQ activates ADIPOR1/ADIPOR2/118847594 [ADIPOR].
* ADIPOR1/ADIPOR2/118847594 [ADIPOR] indirectly activates Calcium cation.
* Calcium cation activates CAMKK2.
* CAMKK2 activates PRKAA2 group (PRKAA2, PRKAA1, PRKAB1, PRKAB2, PRKAG3, PRKAG2, PRKAG1) by phosphorylation.
* PRKAA2 group activates PPARGC1A and MLYCD by phosphorylation.
* PRKAA2 group inhibits ACACB and ACACA by phosphorylation.
* PRKAA2 group activates NAD+.
* PRKAA2 group indirectly inhibits SREBF1.
* NAD+ activates SIRT1.
* Ethanol indirectly inhibits ADIPOR1/ADIPOR2/118847594 [ADIPOR] and PRKAA2 group.
* Ethanol activates NOX4.
* NOX4 activates Reactive oxygen species.
* Reactive oxygen species inhibits AKT2/AKT1/AKT3.
* Reactive oxygen species activates MAP3K5, MAP2K3/MAP2K6 and MAP3K14.
* MAP3K5 activates MAP2K4/MAP2K7/118848543 [MAP2K4].
* MAP2K4/MAP2K7/118848543 [MAP2K4] activates MAPK8/MAPK9/MAPK10 by phosphorylation.
* AKT2/AKT1/AKT3 activates CTNNB1 by phosphorylation.
* AKT2/AKT1/AKT3 inhibits GSK3B by phosphorylation.
* GSK3B inhibits CTNNB1 by phosphorylation.
* CTNNB1 activates TCF7 group (TCF7, TCF7L1, TCF7L2, LEF1).
* TCF7 group induces expression of CCND1.
* MAP2K3/MAP2K6 activates MAPK11 group (MAPK11, MAPK12, MAPK14, MAPK13).
* MAP3K14 activates CHUK/IKBKB/IKBKG.
* NFKBIA has lost its interaction with RELA/NFKB1.
* Acetaldehyde indirectly inhibits PRKAA2 group.
* Malonyl-CoA inhibits CPT1A/CPT1B/CPT1C.
* Reactive oxygen species indirectly inhibits PRKAA2 group.

[Genes]
* 118853082: S-(hydroxymethyl)glutathione dehydrogenase / alcohol dehydrogenase [K00121; EC 1.1.1.284, 1.1.1.1]
* ALDH1B1 (118828437): aldehyde dehydrogenase X, mitochondrial [K00128; EC 1.2.1.3]
* ALDH16A1 (118839448): aldehyde dehydrogenase family 16 member A1 [K00128; EC 1.2.1.3]
* ALDH2 (118848541): aldehyde dehydrogenase, mitochondrial [K00128; EC 1.2.1.3]
* ALDH3A2 (118856342): aldehyde dehydrogenase family 3 member A2 isoform X1 [K00128; EC 1.2.1.3]
* ALDH9A1 (118846363): 4-trimethylaminobutyraldehyde dehydrogenase [K00149; EC 1.2.1.47, 1.2.1.3]
* ACOX1 (118846248): peroxisomal acyl-coenzyme A oxidase 1 isoform X1 [K00232; EC 1.3.3.6]
* ACOX3 (118852987): peroxisomal acyl-coenzyme A oxidase 3 isoform X1 [K00232; EC 1.3.3.6]
* ACADM (118846021): medium-chain specific acyl-CoA dehydrogenase, mitochondrial [K00249; EC 1.3.8.7]
* SCD (118828131): stearoyl-CoA desaturase (Delta-9 desaturase) [K00507; EC 1.14.19.1]
* SCD5 (118852714): stearoyl-CoA desaturase (Delta-9 desaturase) [K00507; EC 1.14.19.1]
* FASN (118846002): fatty acid synthase, animal type [K00665; EC 2.3.1.85]
* C2 (118857287): complement component 2 [K01332; EC 3.4.21.43]
* MLYCD (118843586): malonyl-CoA decarboxylase [K01578; EC 4.1.1.9]
* ACACB (118857445): acetyl-CoA carboxylase / biotin carboxylase 2 [K01946; EC 6.4.1.2, 6.3.4.14, 2.1.3.15]
* CTNNB1 (118850041): catenin beta 1 [K02105]
* CASP3 (118853359): caspase 3 [K02187; EC 3.4.22.56]
* 118853360: caspase 3 [K02187; EC 3.4.22.56]
* FADD (118852616): FAS-associated death domain protein [K02373]
* NFKB1 (118853637): nuclear factor NF-kappa-B p105 subunit [K02580]
* TCF7 (118841366): transcription factor 7 [K02620]
* RIPK1 (118855510): receptor-interacting serine/threonine-protein kinase 1 [K02861; EC 2.7.11.1]
* GSK3B (118838833): glycogen synthase kinase 3 beta [K03083; EC 2.7.11.26]
* TNF (118858032): tumor necrosis factor [K03156]
* TNFRSF1A (118852167): tumor necrosis factor receptor superfamily member 1A [K03158]
* TRADD (118844269): tumor necrosis factor receptor type 1-associated DEATH domain protein [K03171]
* TRAF3 (118843066): TNF receptor-associated factor 3 [K03174]
* TRAF6 (118853553): TNF receptor-associated factor 6 [K03175; EC 2.3.2.27]
* C1QA (118839561): complement C1q subcomponent subunit A [K03986]
* C1QB (118839697): complement C1q subcomponent subunit B [K03987]
* C1QC (118840458): complement C1q subcomponent subunit C [K03988]
* 118856958: complement component 4 [K03989]
* C5 (118841559): complement component 5 [K03994]
* C3AR1 (118849675): C3a anaphylatoxin chemotactic receptor [K04009]
* C5AR1 (118838522): C5a anaphylatoxin chemotactic receptor 1 [K04010]
* FASLG (118848364): tumor necrosis factor ligand superfamily member 6 [K04389]
* FAS (118829236): tumor necrosis factor receptor superfamily member 6 isoform X1 [K04390]
* CD14 (118840933): monocyte differentiation antigen CD14 [K04391]
* CASP8 (118848172): caspase 8 [K04398; EC 3.4.22.61]
* TAB1 (118849902): TAK1-binding protein 1 [K04403]
* TAB2 (118856682): TAK1-binding protein 2 [K04404]
* MAP3K5 (118857010): mitogen-activated protein kinase kinase kinase 5 [K04426; EC 2.7.11.25]
* MAP3K7 (118856646): mitogen-activated protein kinase kinase kinase 7 [K04427; EC 2.7.11.25]
* MAP2K4 (118847629): mitogen-activated protein kinase kinase 4 [K04430; EC 2.7.12.2]
* 118848543: mitogen-activated protein kinase kinase 4 [K04430; EC 2.7.12.2]
* MAP2K7 (118834643): mitogen-activated protein kinase kinase 7 [K04431; EC 2.7.12.2]
* MAP2K3 (118833764): mitogen-activated protein kinase kinase 3 [K04432; EC 2.7.12.2]
* MAP2K6 (118847672): mitogen-activated protein kinase kinase 6 [K04433; EC 2.7.12.2]
* MAPK8 (118828245): mitogen-activated protein kinase 8/9/10 (c-Jun N-terminal kinase) [K04440; EC 2.7.11.24]
* MAPK9 (118844016): mitogen-activated protein kinase 8/9/10 (c-Jun N-terminal kinase) [K04440; EC 2.7.11.24]
* MAPK10 (118852741): mitogen-activated protein kinase 8/9/10 (c-Jun N-terminal kinase) [K04440; EC 2.7.11.24]
* MAPK11 (118851558): p38 MAP kinase [K04441; EC 2.7.11.24]
* MAPK12 (118851839): p38 MAP kinase [K04441; EC 2.7.11.24]
* MAPK14 (118856435): p38 MAP kinase [K04441; EC 2.7.11.24]
* MAPK13 (118857305): p38 MAP kinase [K04441; EC 2.7.11.24]
* AKT2 (118838525): RAC serine/threonine-protein kinase [K04456; EC 2.7.11.1]
* AKT1 (118843286): RAC serine/threonine-protein kinase [K04456; EC 2.7.11.1]
* AKT3 (118846414): RAC serine/threonine-protein kinase [K04456; EC 2.7.11.1]
* MAP3K14 (118848555): mitogen-activated protein kinase kinase kinase 14 [K04466; EC 2.7.11.25]
* CHUK (118828849): inhibitor of nuclear factor kappa-B kinase subunit alpha [K04467; EC 2.7.11.10]
* TCF7L1 (118844387): transcription factor 7-like 1 [K04490]
* TCF7L2 (118828293): transcription factor 7-like 2 [K04491]
* LEF1 (118855312): lymphoid enhancer-binding factor 1 [K04492]
* CCND1 (118852949): G1/S-specific cyclin-D1 [K04503]
* IL1B (118844336): interleukin-1 beta [K04519]
* MYD88 (118831332): myeloid differentiation primary response protein MyD88 [K04729]
* IRAK4 (118850416): interleukin-1 receptor-associated kinase 4 [K04733; EC 2.7.11.1]
* NFKBIA (118843820): NF-kappa-B inhibitor alpha [K04734]
* RELA (118853831): transcription factor p65 [K04735]
* IL17RA (118851482): interleukin-17 receptor A [K05164]
* IL17RC (118831720): interleukin-17 receptor C isoform X1 [K05166]
* LY96 (118833826): lymphocyte antigen 96 [K05400]
* TIRAP (118838587): toll-interleukin 1 receptor (TIR) domain-containing adaptor protein [K05403]
* IL6 (118852003): interleukin-6 [K05405]
* IL12A (118848889): interleukin-12 subunit alpha [K05406]
* TBK1 (118850425): TANK-binding kinase 1 [K05410; EC 2.7.11.10]
* IRF3 (118835489): interferon regulatory factor 3 [K05411]
* 118831614: interferon alpha [K05414]
* 118831665: interferon alpha [K05414]
* 118831668: interferon alpha [K05414]
* 118831684: interferon alpha [K05414]
* 118833434: interferon alpha [K05414]
* 118833537: interferon alpha [K05414]
* 118833550: interferon alpha [K05414]
* 118833552: interferon alpha [K05414]
* 118833554: interferon alpha [K05414]
* 118833559: interferon alpha [K05414]
* 118833564: interferon alpha [K05414]
* 118833565: interferon alpha [K05414]
* 118833567: interferon alpha [K05414]
* 118833589: interferon alpha [K05414]
* 118833624: interferon alpha [K05414]
* 118840427: interferon alpha [K05414]
* 118840434: interferon alpha [K05414]
* 118840441: interferon alpha [K05414]
* 118834723: interferon beta [K05415]
* 118834733: interferon beta [K05415]
* 118836026: interferon beta [K05415]
* 118836153: interferon beta [K05415]
* 118836347: interferon beta [K05415]
* 118840459: interferon beta [K05415]
* 118849866: interferon beta [K05415]
* IL12B (118842089): interleukin-12 subunit beta [K05425]
* IL17A (118858401): interleukin-17A [K05489]
* 118854661: C-X-C motif chemokine 1/2/3 [K05505]
* TICAM1 (118852876): toll-like receptor adapter molecule 1 [K05842]
* SREBF1 (118840658): sterol regulatory element-binding transcription factor 1 [K07197]
* PRKAA2 (118846009): 5'-AMP-activated protein kinase, catalytic alpha subunit [K07198; EC 2.7.11.31]
* PRKAA1 (118855261): 5'-AMP-activated protein kinase, catalytic alpha subunit [K07198; EC 2.7.11.31]
* PRKAB1 (118834953): 5'-AMP-activated protein kinase, regulatory beta subunit [K07199]
* PRKAB2 (118856278): 5'-AMP-activated protein kinase, regulatory beta subunit [K07199]
* PRKAG3 (118847545): 5'-AMP-activated protein kinase, regulatory gamma subunit [K07200]
* PRKAG2 (118849608): 5'-AMP-activated protein kinase, regulatory gamma subunit [K07200]
* PRKAG1 (118851746): 5'-AMP-activated protein kinase, regulatory gamma subunit [K07200]
* FOXO1 (118836145): forkhead box protein O1 [K07201]
* PPARGC1A (118853016): alpha peroxisome proliferator-activated receptor gamma coactivator 1-alpha [K07202]
* IKBKB (118843636): inhibitor of nuclear factor kappa-B kinase subunit beta [K07209; EC 2.7.11.10]
* IKBKG (118833128): inhibitor of nuclear factor kappa-B kinase subunit gamma [K07210]
* IKBKE (118845457): inhibitor of nuclear factor kappa-B kinase subunit epsilon [K07211; EC 2.7.11.10]
* PPARA (118849994): peroxisome proliferator-activated receptor alpha [K07294]
* ADIPOQ (118858352): adiponectin [K07296]
* ADIPOR1 (118847422): adiponectin receptor [K07297]
* 118847594: adiponectin receptor [K07297]
* ADIPOR2 (118849720): adiponectin receptor [K07297]
* CAMKK2 (118846337): calcium/calmodulin-dependent protein kinase kinase 2 [K07359; EC 2.7.11.17]
* 118829200: cytochrome P450 family 2 subfamily E1 [K07415; EC 1.14.14.-]
* CPT1A (118853109): carnitine O-palmitoyltransferase 1, liver isoform [K08765; EC 2.3.1.21]
* FOXO3 (118856334): forkhead box protein O3 [K09408]
* 118847398: very long chain acyl-CoA dehydrogenase [K09479; EC 1.3.8.9]
* ACADVL (118856936): very long-chain specific acyl-CoA dehydrogenase, mitochondrial isoform X1 [K09479; EC 1.3.8.9]
* 118853673: interleukin 8 [K10030]
* TLR4 (118840860): toll-like receptor 4 [K10160]
* ACACA (118845422): acetyl-CoA carboxylase / biotin carboxylase 1 [K11262; EC 6.4.1.2, 6.3.4.14, 2.1.3.15]
* SIRT1 (118830255): NAD-dependent protein deacetylase sirtuin-1 [K11411; EC 2.3.1.286]
* TAB3 (118837587): TAK1-binding protein 3 [K12793]
* 118832521: transformer-2 protein homolog beta-like [K12897]
* 118844993: transformer-2 protein homolog beta-like [K12897]
* TRA2A (118850329): (RefSeq) transformer-2 protein homolog alpha isoform X1 [K12897]
* TRA2B (118858141): (RefSeq) transformer-2 protein homolog beta isoform X1 [K12897]
* 118853152: alcohol dehydrogenase 1/7 [K13951; EC 1.1.1.1]
* 118853486: alcohol dehydrogenase 1/7 [K13951; EC 1.1.1.1]
* 118853487: alcohol dehydrogenase 1/7 [K13951; EC 1.1.1.1]
* 118854191: alcohol dehydrogenase 1/7 [K13951; EC 1.1.1.1]
* ALDH7A1 (118828411): alpha-aminoadipic semialdehyde dehydrogenase [K14085; EC 1.2.1.31, 1.2.1.8, 1.2.1.3]
* LPIN1 (118841376): (RefSeq) phosphatidate phosphatase LPIN1 isoform X1 [K15728; EC 3.1.3.4]
* LPIN2 (118842226): (RefSeq) phosphatidate phosphatase LPIN2 isoform X1 [K15728; EC 3.1.3.4]
* LPIN3 (118843378): (RefSeq) phosphatidate phosphatase LPIN3 isoform X1 [K15728; EC 3.1.3.4]
* CPT1B (118850376): carnitine O-palmitoyltransferase 1, muscle isoform [K19523; EC 2.3.1.21]
* CPT1C (118836278): carnitine O-palmitoyltransferase 1, brain isoform [K19524; EC 2.3.1.21]
* NOX4 (118838369): NADPH oxidase 4 [K21423; EC 1.6.3.-]

This pathway is Alcoholic liver disease - Trichosurus vulpecula (common brushtail).
KEGG pathway tvp04936
Class: Human Diseases > Endocrine and metabolic disease
